Pathway: phytanic acid degradation pathway
Species: Chinchilla lanigera
Database: Rat Genome Database Pathway Ontology annotations
Description: Those metabolic reactions involved in the oxidation of phytanic acid, a branched chain fatty acid. Phytanic acid alpha-oxidation in the peroxisome results in pristanic acid, which can then follow a beta degradation pathway.
Identifier: PW:0002564
Parent terms: is a fatty acid alpha degradation pathway
Evidence codes: ISO sequence orthology

Genes annotated directly: ISO from SMPDB (6):
Abcd1, Abcd2, Aldh3a2, Hacl1, Phyh, Slc27a2
